# Protein translocation > endoplasmic reticulum > GET post-translational insertion system > component GET3

Organism: Fragaria vesca
Source: MapMan bin assignment (PLAZA 5.0)

Genes assigned to this bin (1):
- FvH4_7g12910

Identifier: 23.3.2.1
Parent bin: Protein translocation > endoplasmic reticulum > GET post-translational insertion system
